# Protein biosynthesis > ribosome biogenesis > small ribosomal subunit (SSU) > SSU proteome > component RPS29

Organism: Pisum sativum
Source: MapMan bin assignment (PLAZA 5.0)

Genes assigned to this bin (2):
- Psat6g215800
- Psat4g227880

Identifier: 17.1.3.1.31
Parent bin: Protein biosynthesis > ribosome biogenesis > small ribosomal subunit (SSU) > SSU proteome
